Chromatin organisation > nucleosome remodeling > other chromatin remodeling activities > Rad5/16-like group > chromatin remodeling factor (Ris1)
Oryza sativa Japonica Group, MapMan bin assignment (MapMan store resource 541)

Identifier: 12.4.8.3.3
Parent bin: Chromatin organisation > nucleosome remodeling > other chromatin remodeling activities > Rad5/16-like group

Genes assigned to this bin (3):
- LOC4326436 (helicase-like transcription factor CHR28)
- LOC4337089 (helicase-like transcription factor CHR28)
- LOC4344820 (helicase-like transcription factor CHR28)
